Arachidonic acid metabolism in Encephalitozoon cuniculi (strain GB-M1)
Subsystem of Path2Models BMID000000141373, a genome-scale metabolic model of Encephalitozoon cuniculi (strain GB-M1). It holds 3 reactions and 2 genes.
The model assigns no subsystems; reactions are grouped by the KEGG pathway of their KEGG reaction, so a group may be only a fragment of its pathway. Arrows are two-way because the pipeline did not curate directions.

- 15(S)-HPETE(1-) + 2 glutathione <-> glutathione disulfide(2-) + H2O + 15(S)-HETE(1-) in the intracellular. Glutathione: 15-HPETE oxidoreductase (EC 1.11.1.9), encoded by ECU02_0440. KEGG R07035.
- 2 glutathione + 5(S)-HPTE <-> glutathione disulfide(2-) + H2O + 5-hydroxy-6E,8Z,11Z,14Z-icosatetraenoate in the intracellular. Glutathione: 5-HPETE oxidoreductase (EC 1.11.1.9), encoded by ECU02_0440. KEGG R07034.
- H(+) + an L-amino acid + leukotriene C4 <-> 5-L-glutamyl amino acid + leukotriene D4 in the intracellular. (5-Glutamyl)-peptide:amino-acid 5-glutamyltransferase (EC 2.3.2.2), encoded by ECU05_1240. KEGG R03867.

Genes: ECU02_0440, ECU05_1240